Pathway: Other glycan degradation - Alistipes senegalensis
KEGG pathway asen00511
Organism: Alistipes senegalensis (Prokaryotes > Bacteria > Bacteroidota > Alistipes)
Derived from the reference map by orthology, which does not show that the pathway is active here.
Only part of this genome's gene assignments is listed here.
Class: Metabolism > Glycan biosynthesis and metabolism

Genes:
  NQ519_07540: glycoside hydrolase [K01186; EC 3.2.1.18]
  NQ519_03160: alpha-L-fucosidase [K01206; EC 3.2.1.51]
  NQ519_05160: family 20 glycosylhydrolase [K12373; EC 3.2.1.52]
  NQ519_05245: family 20 glycosylhydrolase [K12373; EC 3.2.1.52]
